Cell cycle organisation > mitosis and meiosis > sister chromatid separation > cohesin dissociation > centromeric cohesion protection factor (SGO)
Davidia involucrata, MapMan bin assignment (PLAZA 5.0)

Identifier: 13.3.4.4.2
Parent bin: Cell cycle organisation > mitosis and meiosis > sister chromatid separation > cohesin dissociation

Genes assigned to this bin (4):
- Dinv16215
- Dinv29373
- Dinv31245
- Dinv36375
